L-serine biosynthesis in Vreelandella andesensis

Class: Amino-acid biosynthesis. Proteins placed by automatic annotation (unreviewed entries).

Sub-pathway: L-serine from 3-phospho-D-glycerate
Step 1 of 3: phosphoglycerate dehydrogenase (EC 1.1.1.95); 2-oxoglutarate reductase (EC 1.1.1.399). Genes: ELY33_10795 (A0A3S0Y534)
  (2R)-3-phosphoglycerate + NAD(+) = 3-phosphooxypyruvate + NADH + H(+) [RHEA:12641]
  (R)-2-hydroxyglutarate + NAD(+) = 2-oxoglutarate + NADH + H(+) [RHEA:49612]
Step 2 of 3: phosphoserine transaminase (EC 2.6.1.52). Genes: serC (ELY33_15675, A0A3S1DIH6)
  O-phospho-L-serine + 2-oxoglutarate = 3-phosphooxypyruvate + L-glutamate [RHEA:14329]
  4-(phosphooxy)-L-threonine + 2-oxoglutarate = (R)-3-hydroxy-2-oxo-4-phosphooxybutanoate + L-glutamate [RHEA:16573]
Step 3 of 3: phosphoserine phosphatase (EC 3.1.3.3). Genes: serB (ELY33_17380, A0A3S0WDR5)
  O-phospho-D-serine + H2O = D-serine + phosphate [RHEA:24873]
  O-phospho-L-serine + H2O = L-serine + phosphate [RHEA:21208]
